Clusters of the STRING functional association network
Organism: Batrachochytrium dendrobatidis JAM81

glycosylphosphatidylinositol-N-acetylglucosaminyltransferase (GPI-GnT) complex, and Dolichol-phosphate-mannose synthase complex: F4NS53_BATDJ, F4NS65_BATDJ, F4NSV7_BATDJ, F4NSV9_BATDJ, F4NUL0_BATDJ, F4NW93_BATDJ, F4NZQ4_BATDJ, F4P164_BATDJ, F4P213_BATDJ, F4P8T5_BATDJ, F4PE32_BATDJ
glycosylphosphatidylinositol-N-acetylglucosaminyltransferase (GPI-GnT) complex: F4NSV9_BATDJ, F4NUL0_BATDJ, F4P164_BATDJ, F4P8T5_BATDJ, F4PE32_BATDJ
Mixed, incl. Negative regulation of protein ubiquitination, and Galactose oxidase, central domain: F4NT19_BATDJ, F4NTM3_BATDJ, F4P283_BATDJ, F4PCA1_BATDJ, F4PCY1_BATDJ
Caspase complex, and Mannose-ethanolamine phosphotransferase activity: F4NSY4_BATDJ, F4NUA7_BATDJ, F4NX85_BATDJ, F4NZZ8_BATDJ, F4P0D3_BATDJ, F4P2J7_BATDJ, F4P2J9_BATDJ, F4P9F2_BATDJ, F4PB14_BATDJ, F4PCN3_BATDJ, F4PEJ6_BATDJ
Caspase complex: F4NSY4_BATDJ, F4NUA7_BATDJ, F4P0D3_BATDJ, F4P9F2_BATDJ, F4PCN3_BATDJ
Hyaluronan biosynthesis and export: F4NSG1_BATDJ, F4NWH3_BATDJ, F4NWM2_BATDJ, F4NWS8_BATDJ, F4NYH2_BATDJ, F4NZK0_BATDJ, F4NZZ7_BATDJ, F4P1I4_BATDJ, F4P9R0_BATDJ, F4PBN9_BATDJ, F4PBP2_BATDJ, F4PC53_BATDJ, F4PCX4_BATDJ, F4PD84_BATDJ, F4PDK0_BATDJ, F4PEN9_BATDJ
Chitin synthase: F4NWM2_BATDJ, F4NYH2_BATDJ, F4NZK0_BATDJ, F4P1I4_BATDJ, F4PBN9_BATDJ, F4PBP2_BATDJ, F4PC53_BATDJ, F4PCX4_BATDJ, F4PD84_BATDJ, F4PDK0_BATDJ
Fungal chitin synthase, and Glycosyltransferase like family 2: F4NWM2_BATDJ, F4PBP2_BATDJ, F4PCX4_BATDJ, F4PD84_BATDJ, F4PDK0_BATDJ
